5-phospho-alpha-D-ribose 1-diphosphate biosynthesis in Flexivirga aerilata

Class: Metabolic intermediate biosynthesis. Proteins placed by automatic annotation (unreviewed entries).

Sub-pathway: 5-phospho-alpha-D-ribose 1-diphosphate from D-ribose 5-phosphate (route I)
Step 1 of 1: ribose-phosphate diphosphokinase (EC 2.7.6.1). Genes: prs (HJ588_00140, A0A849ADP9)
  D-ribose 5-phosphate + ATP = 5-phospho-alpha-D-ribose 1-diphosphate + AMP + H(+) [RHEA:15609]
